Fructose and mannose metabolism - Mucilaginibacter cryoferens
KEGG pathway muf00051
Organism: Mucilaginibacter cryoferens (Prokaryotes > Bacteria > Bacteroidota > Mucilaginibacter)
Projected from a reference pathway through KEGG orthologs, so not all of it need apply to this organism.
Only part of this genome's gene assignments is listed here.
Class: Metabolism > Carbohydrate metabolism

Reactions:
GDP-mannose => GDP-4-dehydro-6-deoxy-D-mannose. GDP-mannose <=> GDP-4-dehydro-6-deoxy-D-mannose + H2O (R00888, EC 4.2.1.47). Catalysed by GDPmannose 4,6-dehydratase: gmd (HDF20_05610).
